A KEGG organism pathway
Organism: Eupeodes corollae (Eukaryotes > Animals > Insects > Diptera)
Genes are placed on KEGG's reference pathway by orthology. The organism may not use every step.

Reaction sequence 1:
1. Tetrahydrofolate <=> 5,10-Methylenetetrahydrofolate. 5,10-Methylenetetrahydrofolate + Glycine + H2O <=> Tetrahydrofolate + L-Serine (R00945, EC 2.1.2.1). Catalysed by glycine hydroxymethyltransferase: Shmt (129948351).
2. 5,10-Methylenetetrahydrofolate <=> 5,10-Methenyltetrahydrofolate. 5,10-Methylenetetrahydrofolate + NADP+ <=> 5,10-Methenyltetrahydrofolate + NADPH (R01220, EC 1.5.1.5). Catalysed by methylenetetrahydrofolate dehydrogenase (NADP+) / methenyltetrahydrofolate cyclohydrolase / formyltetrahydrofolate synthetase: pug (129938627). Alternatively: 5,10-Methylenetetrahydrofolate + NAD+ <=> 5,10-Methenyltetrahydrofolate + NADH (R01218, EC 1.5.1.15). Catalysed by methylenetetrahydrofolate dehydrogenase(NAD+) / 5,10-methenyltetrahydrofolate cyclohydrolase: 129938560, 129953962.
3. 5,10-Methenyltetrahydrofolate <=> 10-Formyltetrahydrofolate. 5,10-Methenyltetrahydrofolate + H2O <=> 10-Formyltetrahydrofolate + H+ (R01655, EC 3.5.4.9). Catalysed by methylenetetrahydrofolate dehydrogenase (NADP+) / methenyltetrahydrofolate cyclohydrolase / formyltetrahydrofolate synthetase: pug; methylenetetrahydrofolate dehydrogenase(NAD+) / 5,10-methenyltetrahydrofolate cyclohydrolase: 129938560, 129953962.
4. 10-Formyltetrahydrofolate <=> Tetrahydrofolate. Tetrahydrofolate + Formate + ATP <=> ADP + Orthophosphate + 10-Formyltetrahydrofolate (R00943, EC 6.3.4.3). Catalysed by methylenetetrahydrofolate dehydrogenase (NADP+) / methenyltetrahydrofolate cyclohydrolase / formyltetrahydrofolate synthetase: pug.

Reaction sequence 2 (genes listed for only part of it):
1. L-Methionine => S-Adenosyl-L-methionine. Orthophosphate + Diphosphate + S-Adenosyl-L-methionine <=> ATP + L-Methionine + H2O (R00177, EC 2.5.1.6). Catalysed by S-adenosylmethionine synthetase: Sam-S (129939013), 129947851.
2. S-Adenosyl-L-methionine => S-Adenosyl-L-homocysteine. Reaction R04858. No gene is listed for this step.
3. S-Adenosyl-L-homocysteine => L-Homocysteine. S-Adenosyl-L-homocysteine + H2O <=> Adenosine + L-Homocysteine (R00192, EC 3.13.2.1). Catalysed by adenosylhomocysteinase: Ahcy (129947510), 129953246.
4. L-Serine + L-Homocysteine => L-Cystathionine. L-Serine + L-Homocysteine <=> L-Cystathionine + H2O (R01290, EC 4.2.1.22). Catalysed by cystathionine beta-synthase: 129946785.

Further reactions:
- Sarcosine => Glycine. Sarcosine + Tetrahydrofolate + Electron-transferring flavoprotein <=> Glycine + 5,10-Methylenetetrahydrofolate + Reduced electron-transferring flavoprotein (R00611, EC 1.5.8.3). Catalysed by sarcosine dehydrogenase: Sardh (129951912).
- L-Cystathionine => L-Cysteine. L-Cystathionine + H2O <=> L-Cysteine + Ammonia + 2-Oxobutanoate (R01001, EC 4.4.1.1). Catalysed by cystathionine gamma-lyase: 129946159, 129948354.
- Betaine aldehyde => Betaine. Betaine aldehyde + NAD+ + H2O <=> Betaine + NADH + 2 H+ (R02565, EC 1.2.1.8). Catalysed by aldehyde dehydrogenase family 7 member A1: Aldh7A1 (129944582).
- Betaine aldehyde => Betaine. Betaine aldehyde + NADP+ + H2O <=> Betaine + NADPH + 2 H+ (R02566, EC 1.2.1.8). Catalysed by aldehyde dehydrogenase family 7 member A1: Aldh7A1.
- Tetrahydrofolate <=> 5,10-Methylenetetrahydrofolate. [Protein]-S8-aminomethyldihydrolipoyllysine + Tetrahydrofolate <=> Dihydrolipoylprotein + 5,10-Methylenetetrahydrofolate + Ammonia (R04125, EC 2.1.2.10). Catalysed by glycine cleavage system T protein (aminomethyltransferase): 129952543.
- 5,10-Methylenetetrahydrofolate <=> Dihydrofolate. dUMP + 5,10-Methylenetetrahydrofolate <=> Dihydrofolate + dTMP (R02101, EC 2.1.1.45). Catalysed by thymidylate synthase: 129947363.
- Dihydrofolate <=> Tetrahydrofolate. Tetrahydrofolate + NAD+ <=> Dihydrofolate + NADH + H+ (R00936, EC 1.5.1.3). Catalysed by dihydrofolate reductase: Dhfr (129951232).
- Dihydrofolate <=> Tetrahydrofolate. Tetrahydrofolate + NADP+ <=> Dihydrofolate + NADPH + H+ (R00939, EC 1.5.1.3). Catalysed by dihydrofolate reductase: Dhfr.
- 5,10-Methenyltetrahydrofolate => Folinic acid. Folinic acid <=> 5,10-Methenyltetrahydrofolate + H2O (R02300, EC 2.1.2.10). Catalysed by glycine cleavage system T protein (aminomethyltransferase): 129952543.
- Folinic acid => 5,10-Methenyltetrahydrofolate. ATP + Folinic acid + H+ <=> ADP + Orthophosphate + 5,10-Methenyltetrahydrofolate (R02301, EC 6.3.3.2). Catalysed by 5-formyltetrahydrofolate cyclo-ligase: Mthfs (129952823).
- 5,10-Methenyltetrahydrofolate => Tetrahydrofolate. 5'-Phosphoribosylglycinamide + 5,10-Methenyltetrahydrofolate + H2O <=> 5'-Phosphoribosyl-N-formylglycinamide + Tetrahydrofolate (R04326, EC 2.1.2.2). Catalysed by phosphoribosylamine--glycine ligase / phosphoribosylglycinamide formyltransferase / phosphoribosylformylglycinamidine cyclo-ligase: Gart (129949530).
- 10-Formyltetrahydrofolate => Tetrahydrofolate. 10-Formyltetrahydrofolate + NADP+ + H2O <=> Tetrahydrofolate + CO2 + NADPH + H+ (R00941, EC 1.5.1.6). Catalysed by formyltetrahydrofolate dehydrogenase: 129942203.
- 10-Formyltetrahydrofolate <=> Tetrahydrofolate. 10-Formyltetrahydrofolate + 5'-Phosphoribosylglycinamide <=> Tetrahydrofolate + 5'-Phosphoribosyl-N-formylglycinamide (R04325, EC 2.1.2.2). Catalysed by phosphoribosylamine--glycine ligase / phosphoribosylglycinamide formyltransferase / phosphoribosylformylglycinamidine cyclo-ligase: Gart.
- 10-Formyltetrahydrofolate <=> Tetrahydrofolate. 10-Formyltetrahydrofolate + 1-(5'-Phosphoribosyl)-5-amino-4-imidazolecarboxamide <=> Tetrahydrofolate + 1-(5'-Phosphoribosyl)-5-formamido-4-imidazolecarboxamide (R04560, EC 2.1.2.3). Catalysed by phosphoribosylaminoimidazolecarboxamide formyltransferase / IMP cyclohydrolase: 129940149.
- Glycine + S-Adenosyl-L-methionine => Sarcosine + S-Adenosyl-L-homocysteine. S-Adenosyl-L-methionine + Glycine <=> S-Adenosyl-L-homocysteine + Sarcosine (R00367, EC 2.1.1.20). Catalysed by glycine N-methyltransferase: 129938851.
- L-Homocysteine => L-Methionine. S-Methyl-L-methionine + L-Homocysteine <=> 2 L-Methionine (R11063, EC 2.1.1.10). Catalysed by homocysteine S-methyltransferase: 129951841.
- Folate => Tetrahydrofolate. Tetrahydrofolate + 2 NAD+ <=> Folate + 2 NADH + 2 H+ (R00937, EC 1.5.1.3). Catalysed by dihydrofolate reductase: Dhfr.
- Folate => Tetrahydrofolate. Tetrahydrofolate + 2 NADP+ <=> Folate + 2 NADPH + 2 H+ (R00940, EC 1.5.1.3). Catalysed by dihydrofolate reductase: Dhfr.
- Folate <=> Dihydrofolate. Dihydrofolate + NAD+ <=> Folate + NADH + H+ (R02235, EC 1.5.1.3). Catalysed by dihydrofolate reductase: Dhfr.
- Folate <=> Dihydrofolate. Dihydrofolate + NADP+ <=> Folate + NADPH + H+ (R02236, EC 1.5.1.3). Catalysed by dihydrofolate reductase: Dhfr.

Other genes on the map:
- 129940277: glycine dehydrogenase (decarboxylating), mitochondrial [K00281; EC 1.4.4.2]
- 129954258: dihydrolipoyl dehydrogenase, mitochondrial isoform X1 [K00382; EC 1.8.1.4]
- ppl (129947091): glycine cleavage system H protein, mitochondrial [K02437]

The pathway described above: One carbon pool by folate - Eupeodes corollae
KEGG pathway ecoe00670
Class: Metabolism > Metabolism of cofactors and vitamins

Modules complete in this genome:
- Methionine degradation (M00035)
- C1-unit interconversion, eukaryotes (M00141)
- Cysteine biosynthesis, homocysteine + serine => cysteine (M00338)
- Glycine cleavage system (M00621)
